L-threonine degradation via oxydo-reductase pathway in Phaeocystidibacter luteus

Class: Amino-acid degradation. Proteins placed by automatic annotation (unreviewed entries).

Sub-pathway: glycine from L-threonine
Step 2 of 2: glycine C-acetyltransferase (EC 2.3.1.29). Genes: kbl (F8C67_13890, A0A6N6RCJ5)
  glycine + acetyl-CoA = (2S)-2-amino-3-oxobutanoate + CoA [RHEA:20736]
